# RNA processing > RNA modification > methylthiolation > tRNA methylthiotransferase

Organism: Cardamine hirsuta
Source: MapMan bin assignment (PLAZA 5.0)

Genes assigned to this bin (1):
- CARHR064900

Identifier: 16.5.6.1
Parent bin: RNA processing > RNA modification > methylthiolation
